Pathway: Carotenoid biosynthesis - Brevundimonas subvibrioides
KEGG pathway bsb00906
Organism: Brevundimonas subvibrioides (Prokaryotes > Bacteria > Alphaproteobacteria > Brevundimonas)
Genes are placed on KEGG's reference pathway by orthology. The organism may not use every step.
Class: Metabolism > Metabolism of terpenoids and polyketides

[Lycopene biosynthesis, geranylgeranyl-PP => lycopene (module M00097, complete in this genome)]
Step 1: Geranylgeranyl diphosphate => Prephytoene diphosphate. 2 Geranylgeranyl diphosphate <=> Diphosphate + Prephytoene diphosphate (R02065, EC 2.5.1.32). Catalysed by 15-cis-phytoene synthase: Bresu_2278, Bresu_2615.
Step 2: Prephytoene diphosphate => 15-cis-Phytoene. Prephytoene diphosphate <=> Diphosphate + 15-cis-Phytoene (R04218, EC 2.5.1.32). Catalysed by 15-cis-phytoene synthase: Bresu_2278, Bresu_2615.
Step 3: 15-cis-Phytoene => 15,9'-dicis-Phytofluene. Reaction R09653. No gene is listed for this step.
Step 4: 15,9'-dicis-Phytofluene => 9,15,9'-tricis-zeta-Carotene. Reaction R09654. No gene is listed for this step.
Step 5: 9,15,9'-tricis-zeta-Carotene => 9,9'-dicis-zeta-Carotene. Reaction R09655. No gene is listed for this step.
Step 6: 9,9'-dicis-zeta-Carotene => 7,9,9'-tricis-Neurosporene. Reaction R09656. No gene is listed for this step.
Step 7: 7,9,9'-tricis-Neurosporene => 7,9,7',9'-tetracis-Lycopene. Reaction R09658. No gene is listed for this step.
Step 8: 7,9,7',9'-tetracis-Lycopene => Lycopene. Reaction R07512. No gene is listed for this step.
Step 9: From the product of step 2: 15-cis-Phytoene => all-trans-Phytofluene. 15-cis-Phytoene + Acceptor <=> all-trans-Phytofluene + Reduced acceptor (R09692, EC 1.3.99.28, 1.3.99.29, 1.3.99.31). Catalysed by phytoene desaturase: Bresu_2279.
Step 10: all-trans-Phytofluene => all-trans-zeta-Carotene. all-trans-Phytofluene + Acceptor <=> all-trans-zeta-Carotene + Reduced acceptor (R04787, EC 1.3.99.28, 1.3.99.29, 1.3.99.31). Catalysed by phytoene desaturase: Bresu_2279.
Step 11: all-trans-zeta-Carotene => all-trans-Neurosporene. all-trans-zeta-Carotene + Reduced acceptor + Oxygen <=> all-trans-Neurosporene + 2 H2O + Acceptor (R04798, EC 1.3.99.26, 1.3.99.28, 1.3.99.31). Catalysed by phytoene desaturase: Bresu_2279.
Step 12: all-trans-Neurosporene => Lycopene. all-trans-Neurosporene + Reduced acceptor + Oxygen <=> Lycopene + Acceptor + 2 H2O (R04800, EC 1.3.99.26, 1.3.99.31). Catalysed by phytoene desaturase: Bresu_2279.

[Spirilloxanthin biosynthesis, bacteria, lycopene => spirilloxanthin (module M01039, complete in this genome)]
Step 1: Lycopene => 1-Hydroxy-1,2-dihydrolycopene. Lycopene + H2O <=> 1-Hydroxy-1,2-dihydrolycopene (R07519, EC 4.2.1.131). Catalysed by carotenoid 1,2-hydratase: Bresu_3049.
Step 2: 1-Hydroxy-1,2-dihydrolycopene => 3,4-Dehydrorhodopin. 1-Hydroxy-1,2-dihydrolycopene + Acceptor <=> 3,4-Dehydrorhodopin + Reduced acceptor (R07520, EC 1.3.99.27). Catalysed by 1-hydroxycarotenoid 3,4-desaturase: Bresu_3048.
Step 3: 3,4-Dehydrorhodopin => Anhydrorhodovibrin. 3,4-Dehydrorhodopin + S-Adenosyl-L-methionine <=> Anhydrorhodovibrin + S-Adenosyl-L-homocysteine (R07521, EC 2.1.1.210). Catalysed by demethylspheroidene O-methyltransferase: Bresu_3047.
Step 4: Anhydrorhodovibrin => Rhodovibrin. Anhydrorhodovibrin + H2O <=> Rhodovibrin (R07522, EC 4.2.1.131). Catalysed by carotenoid 1,2-hydratase: Bresu_3049.
Step 5: Rhodovibrin <=> Hydroxyspirilloxanthin (R07523, EC 1.3.99.27). Catalysed by 1-hydroxycarotenoid 3,4-desaturase: Bresu_3048.
Step 6: Hydroxyspirilloxanthin => Spirilloxanthin. Hydroxyspirilloxanthin + S-Adenosyl-L-methionine <=> Spirilloxanthin + S-Adenosyl-L-homocysteine (R07524, EC 2.1.1.210). Catalysed by demethylspheroidene O-methyltransferase: Bresu_3047.

[Astaxanthin biosynthesis, beta-carotene => astaxanthin (module M01044, complete in this genome)]
Step 1: beta-Carotene => Echinenone. beta-Carotene + 2 Reduced acceptor + 2 Oxygen <=> Echinenone + 2 Acceptor + 3 H2O (R05345, EC 1.14.99.63). Catalysed by beta-carotene/zeaxanthin 4-ketolase: Bresu_2277.
Step 2: Echinenone => Canthaxanthin. Echinenone + 2 Reduced acceptor + 2 Oxygen <=> Canthaxanthin + 2 Acceptor + 3 H2O (R07563, EC 1.14.99.63). Catalysed by beta-carotene/zeaxanthin 4-ketolase: Bresu_2277.
Step 3: Canthaxanthin => Phoenicoxanthin. Canthaxanthin + 2 Reduced ferredoxin + H+ + Oxygen <=> Phoenicoxanthin + 2 Oxidized ferredoxin + H2O (R07568, EC 1.14.15.24). Catalysed by beta-carotene 3-hydroxylase: Bresu_2276.
Step 4: Phoenicoxanthin => Astaxanthin. Phoenicoxanthin + 2 Reduced ferredoxin + H+ + Oxygen <=> Astaxanthin + 2 Oxidized ferredoxin + H2O (R07572, EC 1.14.15.24). Catalysed by beta-carotene 3-hydroxylase: Bresu_2276.

[Zeaxanthin biosynthesis, lycopene => beta-carotene => zeaxanthin (module M01045, complete in this genome)]
Step 1: Lycopene <=> gamma-Carotene (R05341, EC 5.5.1.19). Catalysed by lycopene beta-cyclase: Bresu_2280.
Step 2: gamma-Carotene <=> beta-Carotene (R03824, EC 5.5.1.19). Catalysed by lycopene beta-cyclase: Bresu_2280.
Step 3: beta-Carotene => beta-Cryptoxanthin. beta-Carotene + 2 Reduced ferredoxin + H+ + Oxygen <=> beta-Cryptoxanthin + 2 Oxidized ferredoxin + H2O (R07558, EC 1.14.15.24). Catalysed by beta-carotene 3-hydroxylase: Bresu_2276.
Step 4: beta-Cryptoxanthin => Zeaxanthin. beta-Cryptoxanthin + 2 Reduced ferredoxin + H+ + Oxygen <=> Zeaxanthin + 2 Oxidized ferredoxin + H2O (R07559, EC 1.14.15.24). Catalysed by beta-carotene 3-hydroxylase: Bresu_2276.

[Okenone biosynthesis, bacteria, lycopene => okenone (module M01043, partly present)]
Step 1: Lycopene => gamma-Carotene. Reaction R05341 (Bresu_2280), as in step 1 of module M01045.
Step 2: gamma-Carotene => 1'-Hydroxy-gamma-carotene. gamma-Carotene + H2O <=> 1'-Hydroxy-gamma-carotene (R07516, EC 4.2.1.131). Catalysed by carotenoid 1,2-hydratase: Bresu_3049.
Step 3: 1'-Hydroxy-gamma-carotene => 1'-Hydroxy-1',2'-dihydro-beta,psi-caroten-4'-one. Reaction R12752. No gene is listed for this step.
Step 4: 1'-Hydroxy-1',2'-dihydro-beta,psi-caroten-4'-one => Thiothece-474. 1'-Hydroxy-1',2'-dihydro-beta,psi-caroten-4'-one + S-Adenosyl-L-methionine <=> Thiothece-474 + S-Adenosyl-L-homocysteine (R12753, EC 2.1.1.210). Catalysed by demethylspheroidene O-methyltransferase: Bresu_3047.
Step 5: Thiothece-474 => Okenone. Reaction R07849. No gene is listed for this step.

[Lutein biosynthesis, plants, lycopene => lutein (module M01040, partly present)]
Step 1: Lycopene => delta-Carotene. Reaction R06963. No gene is listed for this step.
Step 2: delta-Carotene <=> alpha-Carotene (R06962, EC 5.5.1.19). Catalysed by lycopene beta-cyclase: Bresu_2280.
Step 3: alpha-Carotene => Zeinoxanthin. alpha-Carotene + 2 Reduced ferredoxin + H+ + Oxygen <=> Zeinoxanthin + 2 Oxidized ferredoxin + H2O (R07530, EC 1.14.15.24). Catalysed by beta-carotene 3-hydroxylase: Bresu_2276.
Step 4: Zeinoxanthin => Lutein. Reaction R07531. No gene is listed for this step.

[Further reactions]
Prephytoene diphosphate => 15-cis-Phytoene. Prephytoene diphosphate <=> all-trans-Phytoene + Diphosphate (R07270, EC 2.5.1.32). Catalysed by 15-cis-phytoene synthase: Bresu_2278, Bresu_2615.
all-trans-Neurosporene <=> beta-Zeacarotene (R04801, EC 5.5.1.19). Catalysed by lycopene beta-cyclase: Bresu_2280.
beta-Zeacarotene <=> 7,8-Dihydro-beta-carotene (R07856, EC 5.5.1.19). Catalysed by lycopene beta-cyclase: Bresu_2280.
all-trans-Neurosporene => Chloroxanthin. all-trans-Neurosporene + H2O <=> Chloroxanthin (R07532, EC 4.2.1.131). Catalysed by carotenoid 1,2-hydratase: Bresu_3049.
Chloroxanthin => 3,4-Dihydrospheroidene. Chloroxanthin + S-Adenosyl-L-methionine <=> 3,4-Dihydrospheroidene + S-Adenosyl-L-homocysteine (R07533, EC 2.1.1.210). Catalysed by demethylspheroidene O-methyltransferase: Bresu_3047.
Chloroxanthin <=> Demethylspheroidene (R07534, EC 1.3.99.27). Catalysed by 1-hydroxycarotenoid 3,4-desaturase: Bresu_3048.
Demethylspheroidene => Spheroidene. Demethylspheroidene + S-Adenosyl-L-methionine <=> Spheroidene + S-Adenosyl-L-homocysteine (R07535, EC 2.1.1.210). Catalysed by demethylspheroidene O-methyltransferase: Bresu_3047.
Spheroidene => Hydroxyspheroidene. Spheroidene + H2O <=> Hydroxyspheroidene (R07536, EC 4.2.1.131). Catalysed by carotenoid 1,2-hydratase: Bresu_3049.
Spheroidenone => Hydroxyspheroidenone. Spheroidenone + H2O <=> Hydroxyspheroidenone (R07539, EC 4.2.1.131). Catalysed by carotenoid 1,2-hydratase: Bresu_3049.
1-Hydroxy-1,2-dihydrolycopene => 3,4-Dihydroanhydrorhodovibrin. 1-Hydroxy-1,2-dihydrolycopene + S-Adenosyl-L-methionine <=> 3,4-Dihydroanhydrorhodovibrin + S-Adenosyl-L-homocysteine (R07527, EC 2.1.1.210). Catalysed by demethylspheroidene O-methyltransferase: Bresu_3047.
3,4-Dihydroanhydrorhodovibrin => 3',4'-Dihydrorhodovibrin. 3,4-Dihydroanhydrorhodovibrin + H2O <=> 3',4'-Dihydrorhodovibrin (R07528, EC 4.2.1.131). Catalysed by carotenoid 1,2-hydratase: Bresu_3049.
3',4'-Dihydrorhodovibrin => 3,4,3',4'-Tetrahydrospirilloxanthin. 3',4'-Dihydrorhodovibrin + S-Adenosyl-L-methionine <=> 3,4,3',4'-Tetrahydrospirilloxanthin + S-Adenosyl-L-homocysteine (R07529, EC 2.1.1.210). Catalysed by demethylspheroidene O-methyltransferase: Bresu_3047.
Chlorobactene => Hydroxychlorobactene. Chlorobactene + H2O <=> Hydroxychlorobactene (R07543, EC 4.2.1.131). Catalysed by carotenoid 1,2-hydratase: Bresu_3049.
(3R,2'S)-Myxol 2'-alpha-L-fucoside => (3S,2'S)-4-Ketomyxol 2'-alpha-L-fucoside. (3R,2'S)-Myxol 2'-alpha-L-fucoside + 2 Reduced acceptor + 2 Oxygen <=> (3S,2'S)-4-Ketomyxol 2'-alpha-L-fucoside + 2 Acceptor + 3 H2O (R07557, EC 1.14.99.64). Catalysed by beta-carotene/zeaxanthin 4-ketolase: Bresu_2277.
1'-Hydroxy-gamma-carotene <=> 1'-Hydroxytorulene (R07517, EC 1.14.99.-). Catalysed by 1-hydroxycarotenoid 3,4-desaturase: Bresu_3048.
alpha-Cryptoxanthin => Lutein. alpha-Cryptoxanthin + 2 Reduced ferredoxin + H+ + Oxygen <=> Lutein + 2 Oxidized ferredoxin + H2O (R07851, EC 1.14.15.24). Catalysed by beta-carotene 3-hydroxylase: Bresu_2276.
Echinenone => 3'-Hydroxyechinenone. Echinenone + 2 Reduced ferredoxin + H+ + Oxygen <=> 3'-Hydroxyechinenone + 2 Oxidized ferredoxin + H2O (R07561, EC 1.14.15.24). Catalysed by beta-carotene 3-hydroxylase: Bresu_2276.
3'-Hydroxyechinenone => Phoenicoxanthin. 3'-Hydroxyechinenone + 2 Reduced acceptor + 2 Oxygen <=> Phoenicoxanthin + 2 Acceptor + 3 H2O (R07566, EC 1.14.99.64). Catalysed by beta-carotene/zeaxanthin 4-ketolase: Bresu_2277.
3'-Hydroxyechinenone => Adonixanthin. 3'-Hydroxyechinenone + 2 Reduced ferredoxin + H+ + Oxygen <=> Adonixanthin + 2 Oxidized ferredoxin + H2O (R07569, EC 1.14.15.24). Catalysed by beta-carotene 3-hydroxylase: Bresu_2276.
Adonixanthin => Astaxanthin. Adonixanthin + 2 Reduced acceptor + 2 Oxygen <=> Astaxanthin + 2 Acceptor + 3 H2O (R07573, EC 1.14.99.64). Catalysed by beta-carotene/zeaxanthin 4-ketolase: Bresu_2277.
Echinenone => 3-Hydroxyechinenone. Echinenone + 2 Reduced ferredoxin + H+ + Oxygen <=> 3-Hydroxyechinenone + 2 Oxidized ferredoxin + H2O (R07562, EC 1.14.15.24). Catalysed by beta-carotene 3-hydroxylase: Bresu_2276.
3-Hydroxyechinenone => Phoenicoxanthin. 3-Hydroxyechinenone + 2 Reduced acceptor + 2 Oxygen <=> Phoenicoxanthin + 2 Acceptor + 3 H2O (R07567, EC 1.14.99.63). Catalysed by beta-carotene/zeaxanthin 4-ketolase: Bresu_2277.
3-Hydroxyechinenone => Adonixanthin. 3-Hydroxyechinenone + 2 Reduced ferredoxin + H+ + Oxygen <=> Adonixanthin + 2 Oxidized ferredoxin + H2O (R07570, EC 1.14.15.24). Catalysed by beta-carotene 3-hydroxylase: Bresu_2276.
Zeaxanthin => Adonixanthin. Zeaxanthin + 2 Reduced acceptor + 2 Oxygen <=> Adonixanthin + 2 Acceptor + 3 H2O (R07571, EC 1.14.99.64). Catalysed by beta-carotene/zeaxanthin 4-ketolase: Bresu_2277.
beta-Cryptoxanthin => 3'-Hydroxyechinenone. beta-Cryptoxanthin + 2 Reduced acceptor + 2 Oxygen <=> 3'-Hydroxyechinenone + 2 Acceptor + 3 H2O (R07564, EC 1.14.99.63). Catalysed by beta-carotene/zeaxanthin 4-ketolase: Bresu_2277.
beta-Cryptoxanthin => 3-Hydroxyechinenone. beta-Cryptoxanthin + 2 Reduced acceptor + 2 Oxygen <=> 3-Hydroxyechinenone + 2 Acceptor + 3 H2O (R07565, EC 1.14.99.64). Catalysed by beta-carotene/zeaxanthin 4-ketolase: Bresu_2277.

[Modules complete in this genome]
Lycopene biosynthesis, geranylgeranyl-PP => lycopene (M00097)
Spirilloxanthin biosynthesis, bacteria, lycopene => spirilloxanthin (M01039)
Astaxanthin biosynthesis, beta-carotene => astaxanthin (M01044)
Zeaxanthin biosynthesis, lycopene => beta-carotene => zeaxanthin (M01045)
